Organism: Scleropages formosus. Proteins placed by automatic annotation (unreviewed entries).

Sub-pathway: L-serine from 3-phospho-D-glycerate
Step 1 of 3: phosphoglycerate dehydrogenase (EC 1.1.1.95). Genes: phgdh (A0A8C9S9T7)
  (2R)-3-phosphoglycerate + NAD(+) = 3-phosphooxypyruvate + NADH + H(+) [RHEA:12641]
Step 2 of 3: phosphoserine transaminase (EC 2.6.1.52). Genes: psat1 (A0A8C9RH07)
  O-phospho-L-serine + 2-oxoglutarate = 3-phosphooxypyruvate + L-glutamate [RHEA:14329]
  4-(phosphooxy)-L-threonine + 2-oxoglutarate = (R)-3-hydroxy-2-oxo-4-phosphooxybutanoate + L-glutamate [RHEA:16573]
Step 3 of 3: phosphoserine phosphatase (EC 3.1.3.3). Genes: psph (A0A8C9R1A9)
  O-phospho-L-serine + H2O = L-serine + phosphate [RHEA:21208]
  O-phospho-D-serine + H2O = D-serine + phosphate [RHEA:24873]

Pathway: L-serine biosynthesis (amino-acid biosynthesis) in Scleropages formosus.
